FANhyb_rscf00000040.1.g00023.1 targets
Fragaria x ananassa, PlantRegMap

Method: promoter scan with the factor's binding motif, no further support

Genes with the motif in their promoter (257):
FANhyb_icon00000019_a.1.g00001.1, FANhyb_icon00000334_a.1.g00001.1, FANhyb_icon00000409_a.1.g00001.1, FANhyb_icon00000431_a.1.g00001.1, FANhyb_icon00000699_a.1.g00001.1, FANhyb_icon00000760_a.1.g00001.1, FANhyb_icon00000989_a.1.g00001.1, FANhyb_icon00001005_a.1.g00001.1, FANhyb_icon00001127_a.1.g00001.1, FANhyb_icon00001156_a.1.g00001.1, FANhyb_icon00001281_a.1.g00001.1, FANhyb_icon00001289_a.1.g00001.1, FANhyb_icon00001521_a.1.g00001.1, FANhyb_icon00001566_a.1.g00001.1, FANhyb_icon00001717_a.1.g00001.1, FANhyb_icon00002106_a.1.g00001.1, FANhyb_icon00002468_a.1.g00001.1, FANhyb_icon00002567_a.1.g00001.1, FANhyb_icon00003086_a.1.g00001.1, FANhyb_icon00003150_a.1.g00001.1, FANhyb_icon00003225_a.1.g00001.1, FANhyb_icon00004005_a.1.g00001.1, FANhyb_icon00004227_a.1.g00001.1, FANhyb_icon00004380_a.1.g00001.1, FANhyb_icon00005151_a.1.g00001.1,
FANhyb_icon00005706_a.1.g00001.1, FANhyb_icon00005780_a.1.g00001.1, FANhyb_icon00005973_a.1.g00001.1, FANhyb_icon00006275_a.1.g00001.1, FANhyb_icon00006874_a.1.g00001.1, FANhyb_icon00006966_a.1.g00001.1, FANhyb_icon00007105_a.1.g00001.1, FANhyb_icon00007393_a.1.g00001.1, FANhyb_icon00007459_a.1.g00001.1, FANhyb_icon00008218_a.1.g00001.1, FANhyb_icon00008452_a.1.g00001.1, FANhyb_icon00008747_a.1.g00001.1, FANhyb_icon00008799_a.1.g00001.1, FANhyb_icon00008813_a.1.g00001.1, FANhyb_icon00009729_a.1.g00001.1, FANhyb_icon00010144_a.1.g00001.1, FANhyb_icon00010218_a.1.g00001.1, FANhyb_icon00010507_a.1.g00001.1, FANhyb_icon00010753_a.1.g00001.1, FANhyb_icon00011094_a.1.g00001.1, FANhyb_icon00012082_a.1.g00001.1, FANhyb_icon00012159_a.1.g00001.1, FANhyb_icon00012566_a.1.g00001.1, FANhyb_icon00012848_a.1.g00001.1, FANhyb_icon00013656_a.1.g00001.1,
FANhyb_icon00015298_a.1.g00001.1, FANhyb_icon00015395_a.1.g00001.1, FANhyb_icon00017099_a.1.g00001.1, FANhyb_icon00017649_a.1.g00001.1, FANhyb_icon00018273_a.1.g00001.1, FANhyb_icon00018839_a.1.g00001.1, FANhyb_icon00020327_a.1.g00001.1, FANhyb_icon00020803_a.1.g00001.1, FANhyb_icon00020838_a.1.g00001.1, FANhyb_icon00022064_a.1.g00001.1, FANhyb_icon00026919_a.1.g00001.1, FANhyb_icon00028122_a.1.g00001.1, FANhyb_icon00028720_a.1.g00001.1, FANhyb_icon00029966_a.1.g00001.1, FANhyb_icon00030478_a.1.g00001.1, FANhyb_icon00033700_a.1.g00001.1, FANhyb_icon00036988_a.1.g00001.1, FANhyb_icon00037787_a.1.g00001.1, FANhyb_icon00040739_a.1.g00001.1, FANhyb_icon00041775_a.1.g00001.1, FANhyb_icon00044506_a.1.g00001.1, FANhyb_icon00046084_a.1.g00001.1, FANhyb_icon00057357_a.1.g00001.1, FANhyb_icon13867383_r.1.g00001.1, FANhyb_icon14131261_s.1.g00001.1,
FANhyb_icon17041506_o.1.g00001.1, FANhyb_icon18563737_o.1.g00001.1, FANhyb_icon18566507_o.1.g00001.1, FANhyb_icon18989101_o.1.g00001.1, FANhyb_icon19650567_s.1.g00001.1, FANhyb_icon20048599_s.1.g00001.1, FANhyb_icon20116029_s.1.g00001.1, FANhyb_icon20340047_s.1.g00001.1, FANhyb_iscf00316282_s.1.g00001.1, FANhyb_rscf00000004.1.g00040.1, FANhyb_rscf00000005.1.g00028.1, FANhyb_rscf00000005.1.g00029.1, FANhyb_rscf00000005.1.g00033.1, FANhyb_rscf00000007.1.g00022.1, FANhyb_rscf00000024.1.g00011.1, FANhyb_rscf00000024.1.g00020.1, FANhyb_rscf00000027.1.g00017.1, FANhyb_rscf00000044.1.g00019.1, FANhyb_rscf00000046.1.g00006.1, FANhyb_rscf00000067.1.g00023.1, FANhyb_rscf00000075.1.g00020.1, FANhyb_rscf00000077.1.g00007.1, FANhyb_rscf00000082.1.g00017.1, FANhyb_rscf00000083.1.g00014.1, FANhyb_rscf00000097.1.g00008.1,
FANhyb_rscf00000097.1.g00009.1, FANhyb_rscf00000100.1.g00002.1, FANhyb_rscf00000100.1.g00008.1, FANhyb_rscf00000101.1.g00013.1, FANhyb_rscf00000104.1.g00009.1, FANhyb_rscf00000109.1.g00016.1, FANhyb_rscf00000111.1.g00005.1, FANhyb_rscf00000117.1.g00010.1, FANhyb_rscf00000121.1.g00015.1, FANhyb_rscf00000122.1.g00007.1, FANhyb_rscf00000132.1.g00013.1, FANhyb_rscf00000135.1.g00016.1, FANhyb_rscf00000153.1.g00010.1, FANhyb_rscf00000154.1.g00009.1, FANhyb_rscf00000159.1.g00009.1, FANhyb_rscf00000160.1.g00013.1, FANhyb_rscf00000163.1.g00019.1, FANhyb_rscf00000188.1.g00008.1, FANhyb_rscf00000188.1.g00014.1, FANhyb_rscf00000206.1.g00003.1, FANhyb_rscf00000206.1.g00004.1, FANhyb_rscf00000212.1.g00022.1, FANhyb_rscf00000214.1.g00014.1, FANhyb_rscf00000216.1.g00005.1, FANhyb_rscf00000221.1.g00008.1,
FANhyb_rscf00000223.1.g00008.1, FANhyb_rscf00000226.1.g00012.1, FANhyb_rscf00000241.1.g00008.1, FANhyb_rscf00000245.1.g00005.1, FANhyb_rscf00000254.1.g00008.1, FANhyb_rscf00000283.1.g00009.1, FANhyb_rscf00000292.1.g00001.1, FANhyb_rscf00000292.1.g00002.1, FANhyb_rscf00000292.1.g00007.1, FANhyb_rscf00000300.1.g00004.1, FANhyb_rscf00000300.1.g00005.1, FANhyb_rscf00000303.1.g00001.1, FANhyb_rscf00000303.1.g00002.1, FANhyb_rscf00000305.1.g00004.1, FANhyb_rscf00000321.1.g00008.1, FANhyb_rscf00000323.1.g00011.1, FANhyb_rscf00000324.1.g00011.1, FANhyb_rscf00000331.1.g00012.1, FANhyb_rscf00000335.1.g00003.1, FANhyb_rscf00000336.1.g00012.1, FANhyb_rscf00000362.1.g00003.1, FANhyb_rscf00000366.1.g00001.1, FANhyb_rscf00000370.1.g00004.1, FANhyb_rscf00000380.1.g00004.1, FANhyb_rscf00000386.1.g00007.1,
FANhyb_rscf00000393.1.g00001.1, FANhyb_rscf00000400.1.g00003.1, FANhyb_rscf00000404.1.g00007.1, FANhyb_rscf00000408.1.g00007.1, FANhyb_rscf00000414.1.g00001.1, FANhyb_rscf00000414.1.g00002.1, FANhyb_rscf00000428.1.g00010.1, FANhyb_rscf00000440.1.g00003.1, FANhyb_rscf00000446.1.g00003.1, FANhyb_rscf00000468.1.g00008.1, FANhyb_rscf00000468.1.g00009.1, FANhyb_rscf00000477.1.g00008.1, FANhyb_rscf00000492.1.g00005.1, FANhyb_rscf00000500.1.g00006.1, FANhyb_rscf00000508.1.g00007.1, FANhyb_rscf00000509.1.g00014.1, FANhyb_rscf00000531.1.g00007.1, FANhyb_rscf00000559.1.g00007.1, FANhyb_rscf00000564.1.g00004.1, FANhyb_rscf00000567.1.g00004.1, FANhyb_rscf00000570.1.g00002.1, FANhyb_rscf00000582.1.g00007.1, FANhyb_rscf00000584.1.g00005.1, FANhyb_rscf00000625.1.g00005.1, FANhyb_rscf00000626.1.g00007.1,
FANhyb_rscf00000631.1.g00005.1, FANhyb_rscf00000648.1.g00004.1, FANhyb_rscf00000650.1.g00001.1, FANhyb_rscf00000650.1.g00002.1, FANhyb_rscf00000679.1.g00001.1, FANhyb_rscf00000686.1.g00003.1, FANhyb_rscf00000688.1.g00004.1, FANhyb_rscf00000707.1.g00005.1, FANhyb_rscf00000710.1.g00008.1, FANhyb_rscf00000753.1.g00001.1, FANhyb_rscf00000774.1.g00005.1, FANhyb_rscf00000791.1.g00003.1, FANhyb_rscf00000828.1.g00003.1, FANhyb_rscf00000828.1.g00004.1, FANhyb_rscf00000847.1.g00002.1, FANhyb_rscf00000867.1.g00001.1, FANhyb_rscf00000879.1.g00001.1, FANhyb_rscf00000879.1.g00002.1, FANhyb_rscf00000891.1.g00002.1, FANhyb_rscf00000897.1.g00002.1, FANhyb_rscf00000901.1.g00001.1, FANhyb_rscf00000912.1.g00003.1, FANhyb_rscf00000925.1.g00002.1, FANhyb_rscf00000934.1.g00001.1, FANhyb_rscf00000956.1.g00002.1,
FANhyb_rscf00000965.1.g00003.1, FANhyb_rscf00000987.1.g00001.1, FANhyb_rscf00000989.1.g00004.1, FANhyb_rscf00001053.1.g00007.1, FANhyb_rscf00001065.1.g00008.1, FANhyb_rscf00001080.1.g00005.1, FANhyb_rscf00001080.1.g00006.1, FANhyb_rscf00001130.1.g00002.1, FANhyb_rscf00001133.1.g00004.1, FANhyb_rscf00001147.1.g00004.1, FANhyb_rscf00001167.1.g00002.1, FANhyb_rscf00001282.1.g00004.1, FANhyb_rscf00001288.1.g00003.1, FANhyb_rscf00001333.1.g00002.1, FANhyb_rscf00001663.1.g00001.1, FANhyb_rscf00001682.1.g00004.1, FANhyb_rscf00001786.1.g00002.1, FANhyb_rscf00001814.1.g00001.1, FANhyb_rscf00001821.1.g00003.1, FANhyb_rscf00001827.1.g00003.1, FANhyb_rscf00001883.1.g00002.1, FANhyb_rscf00001942.1.g00001.1, FANhyb_rscf00002052.1.g00001.1, FANhyb_rscf00002059.1.g00002.1, FANhyb_rscf00002507.1.g00002.1,
FANhyb_rscf00002616.1.g00001.1, FANhyb_rscf00002818.1.g00002.1, FANhyb_rscf00002819.1.g00001.1, FANhyb_rscf00003009.1.g00001.1, FANhyb_rscf00003238.1.g00001.1, FANhyb_rscf00003458.1.g00001.1, FANhyb_rscf00003707.1.g00001.1, FANhyb_rscf00003762.1.g00001.1, FANhyb_rscf00003972.1.g00001.1, FANhyb_rscf00004112.1.g00001.1, FANhyb_rscf00004117.1.g00002.1, FANhyb_rscf00004445.1.g00001.1, FANhyb_rscf00004756.1.g00001.1, FANhyb_rscf00004991.1.g00001.1, FANhyb_rscf00005074.1.g00002.1, FANhyb_rscf00005147.1.g00001.1, FANhyb_rscf00005147.1.g00002.1, FANhyb_rscf00005515.1.g00001.1, FANhyb_rscf00005650.1.g00001.1, FANhyb_rscf00005751.1.g00001.1, FANhyb_rscf00005815.1.g00001.1, FANhyb_rscf00006115.1.g00002.1, FANhyb_rscf00006338.1.g00001.1, FANhyb_rscf00006338.1.g00002.1, FANhyb_rscf00006498.1.g00001.1,
FANhyb_rscf00006702.1.g00001.1, FANhyb_rscf00006896.1.g00002.1, FANhyb_rscf00006998.1.g00001.1, FANhyb_rscf00007305.1.g00001.1, FANhyb_rscf00007431.1.g00001.1, FANhyb_rscf00007478.1.g00001.1, FANhyb_rscf00007602.1.g00001.1
